Fatty acid biosynthesis - Prodigiosinella confusarubida ATCC 39006
KEGG pathway sera00061
Organism: Prodigiosinella confusarubida ATCC 39006 (Prokaryotes > Bacteria > Enterobacteria > Prodigiosinella)
Projected from a reference pathway through KEGG orthologs, so not all of it need apply to this organism.
Class: Metabolism > Lipid metabolism

## Fatty acid biosynthesis, elongation (module M00083, complete in this genome)
1) Acetyl-[acyl-carrier protein] + Malonyl-[acyl-carrier protein] => Acetoacetyl-[acp]. Acetyl-[acyl-carrier protein] + Malonyl-[acyl-carrier protein] <=> Acetoacetyl-[acp] + CO2 + Acyl-carrier protein (R04355, EC 2.3.1.179, 2.3.1.41). Catalysed by 3-oxoacyl-[acyl-carrier-protein] synthase I: Ser39006_002660, Ser39006_010260; 3-oxoacyl-[acyl-carrier-protein] synthase II: Ser39006_002675, Ser39006_011795.
2) Acetoacetyl-[acp] <=> (3R)-3-Hydroxybutanoyl-[acyl-carrier protein]. (3R)-3-Hydroxybutanoyl-[acyl-carrier protein] + NADP+ <=> Acetoacetyl-[acp] + NADPH + H+ (R04533, EC 1.1.1.100). Catalysed by 3-oxoacyl-[acyl-carrier protein] reductase: Ser39006_001930, Ser39006_001935, Ser39006_002670, Ser39006_011785, Ser39006_017545.
3) (3R)-3-Hydroxybutanoyl-[acyl-carrier protein] <=> But-2-enoyl-[acyl-carrier protein]. (3R)-3-Hydroxybutanoyl-[acyl-carrier protein] <=> But-2-enoyl-[acyl-carrier protein] + H2O (R04428, EC 4.2.1.59). Catalysed by 3-hydroxyacyl-[acyl-carrier protein] dehydratase / trans-2-decenoyl-[acyl-carrier protein] isomerase: Ser39006_011665; 3-hydroxyacyl-[acyl-carrier-protein] dehydratase: fabZ (Ser39006_019440).
4) But-2-enoyl-[acyl-carrier protein] <=> Butyryl-[acp]. Butyryl-[acp] + NAD+ <=> But-2-enoyl-[acyl-carrier protein] + NADH + H+ (R04429, EC 1.3.1.9). Catalysed by enoyl-[acyl-carrier protein] reductase I: Ser39006_012375. Alternatively: Butyryl-[acp] + NADP+ <=> But-2-enoyl-[acyl-carrier protein] + NADPH + H+ (R04430, EC 1.3.1.10). Catalysed by enoyl-[acyl-carrier protein] reductase I: Ser39006_012375.
5) Butyryl-[acp] + Malonyl-[acyl-carrier protein] => 3-Oxohexanoyl-[acp]. Butyryl-[acp] + Malonyl-[acyl-carrier protein] <=> 3-Oxohexanoyl-[acp] + CO2 + Acyl-carrier protein (R04952, EC 2.3.1.179, 2.3.1.41). Catalysed by 3-oxoacyl-[acyl-carrier-protein] synthase I: Ser39006_002660, Ser39006_010260; 3-oxoacyl-[acyl-carrier-protein] synthase II: Ser39006_002675, Ser39006_011795.
6) 3-Oxohexanoyl-[acp] <=> (3R)-3-Hydroxyhexanoyl-[acyl-carrier protein]. (3R)-3-Hydroxyhexanoyl-[acyl-carrier protein] + NADP+ <=> 3-Oxohexanoyl-[acp] + NADPH + H+ (R04953, EC 1.1.1.100). Catalysed by 3-oxoacyl-[acyl-carrier protein] reductase: Ser39006_001930, Ser39006_001935, Ser39006_002670, Ser39006_011785, Ser39006_017545.
7) (3R)-3-Hydroxyhexanoyl-[acyl-carrier protein] <=> trans-Hex-2-enoyl-[acp]. (3R)-3-Hydroxyhexanoyl-[acyl-carrier protein] <=> trans-Hex-2-enoyl-[acp] + H2O (R04954, EC 4.2.1.59). Catalysed by 3-hydroxyacyl-[acyl-carrier protein] dehydratase / trans-2-decenoyl-[acyl-carrier protein] isomerase: Ser39006_011665; 3-hydroxyacyl-[acyl-carrier-protein] dehydratase: fabZ.
8) trans-Hex-2-enoyl-[acp] <=> Hexanoyl-[acp]. Hexanoyl-[acp] + NAD+ <=> trans-Hex-2-enoyl-[acp] + NADH + H+ (R04955, EC 1.3.1.9). Catalysed by enoyl-[acyl-carrier protein] reductase I: Ser39006_012375. Alternatively: Hexanoyl-[acp] + NADP+ <=> trans-Hex-2-enoyl-[acp] + NADPH + H+ (R04956, EC 1.3.1.10). Catalysed by enoyl-[acyl-carrier protein] reductase I: Ser39006_012375.
9) Hexanoyl-[acp] + Malonyl-[acyl-carrier protein] => 3-Oxooctanoyl-[acp]. Hexanoyl-[acp] + Malonyl-[acyl-carrier protein] <=> 3-Oxooctanoyl-[acp] + CO2 + Acyl-carrier protein (R04957, EC 2.3.1.179, 2.3.1.41). Catalysed by 3-oxoacyl-[acyl-carrier-protein] synthase I: Ser39006_002660, Ser39006_010260; 3-oxoacyl-[acyl-carrier-protein] synthase II: Ser39006_002675, Ser39006_011795.
10) 3-Oxooctanoyl-[acp] <=> (3R)-3-Hydroxyoctanoyl-[acyl-carrier protein]. (3R)-3-Hydroxyoctanoyl-[acyl-carrier protein] + NADP+ <=> 3-Oxooctanoyl-[acp] + NADPH + H+ (R04536, EC 1.1.1.100). Catalysed by 3-oxoacyl-[acyl-carrier protein] reductase: Ser39006_001930, Ser39006_001935, Ser39006_002670, Ser39006_011785, Ser39006_017545.
11) (3R)-3-Hydroxyoctanoyl-[acyl-carrier protein] <=> trans-Oct-2-enoyl-[acp]. (3R)-3-Hydroxyoctanoyl-[acyl-carrier protein] <=> trans-Oct-2-enoyl-[acp] + H2O (R04537, EC 4.2.1.59). Catalysed by 3-hydroxyacyl-[acyl-carrier protein] dehydratase / trans-2-decenoyl-[acyl-carrier protein] isomerase: Ser39006_011665; 3-hydroxyacyl-[acyl-carrier-protein] dehydratase: fabZ.
12) trans-Oct-2-enoyl-[acp] <=> Octanoyl-[acp]. Octanoyl-[acp] + NAD+ <=> trans-Oct-2-enoyl-[acp] + NADH + H+ (R04958, EC 1.3.1.9). Catalysed by enoyl-[acyl-carrier protein] reductase I: Ser39006_012375. Alternatively: Octanoyl-[acp] + NADP+ <=> trans-Oct-2-enoyl-[acp] + NADPH + H+ (R04959, EC 1.3.1.10). Catalysed by enoyl-[acyl-carrier protein] reductase I: Ser39006_012375.
13) Octanoyl-[acp] + Malonyl-[acyl-carrier protein] => 3-Oxodecanoyl-[acp]. Octanoyl-[acp] + Malonyl-[acyl-carrier protein] <=> 3-Oxodecanoyl-[acp] + CO2 + Acyl-carrier protein (R04960, EC 2.3.1.179, 2.3.1.41). Catalysed by 3-oxoacyl-[acyl-carrier-protein] synthase I: Ser39006_002660, Ser39006_010260; 3-oxoacyl-[acyl-carrier-protein] synthase II: Ser39006_002675, Ser39006_011795.
14) 3-Oxodecanoyl-[acp] <=> (3R)-3-Hydroxydecanoyl-[acyl-carrier protein]. (3R)-3-Hydroxydecanoyl-[acyl-carrier protein] + NADP+ <=> 3-Oxodecanoyl-[acp] + NADPH (R04534, EC 1.1.1.100). Catalysed by 3-oxoacyl-[acyl-carrier protein] reductase: Ser39006_001930, Ser39006_001935, Ser39006_002670, Ser39006_011785, Ser39006_017545.
15) (3R)-3-Hydroxydecanoyl-[acyl-carrier protein] <=> trans-Dec-2-enoyl-[acp]. (3R)-3-Hydroxydecanoyl-[acyl-carrier protein] <=> trans-Dec-2-enoyl-[acp] + H2O (R04535, EC 4.2.1.59). Catalysed by 3-hydroxyacyl-[acyl-carrier protein] dehydratase / trans-2-decenoyl-[acyl-carrier protein] isomerase: Ser39006_011665; 3-hydroxyacyl-[acyl-carrier-protein] dehydratase: fabZ.
16) trans-Dec-2-enoyl-[acp] <=> Decanoyl-[acp]. Decanoyl-[acp] + NAD+ <=> trans-Dec-2-enoyl-[acp] + NADH + H+ (R04961, EC 1.3.1.9). Catalysed by enoyl-[acyl-carrier protein] reductase I: Ser39006_012375. Alternatively: Decanoyl-[acp] + NADP+ <=> trans-Dec-2-enoyl-[acp] + NADPH + H+ (R04962, EC 1.3.1.10). Catalysed by enoyl-[acyl-carrier protein] reductase I: Ser39006_012375.
17) Decanoyl-[acp] + Malonyl-[acyl-carrier protein] => 3-Oxododecanoyl-[acp]. Decanoyl-[acp] + Malonyl-[acyl-carrier protein] <=> 3-Oxododecanoyl-[acp] + CO2 + Acyl-carrier protein (R04963, EC 2.3.1.179, 2.3.1.41). Catalysed by 3-oxoacyl-[acyl-carrier-protein] synthase I: Ser39006_002660, Ser39006_010260; 3-oxoacyl-[acyl-carrier-protein] synthase II: Ser39006_002675, Ser39006_011795.
18) 3-Oxododecanoyl-[acp] <=> (3R)-3-Hydroxydodecanoyl-[acyl-carrier protein]. (3R)-3-Hydroxydodecanoyl-[acyl-carrier protein] + NADP+ <=> 3-Oxododecanoyl-[acp] + NADPH + H+ (R04964, EC 1.1.1.100). Catalysed by 3-oxoacyl-[acyl-carrier protein] reductase: Ser39006_001930, Ser39006_001935, Ser39006_002670, Ser39006_011785, Ser39006_017545.
19) (3R)-3-Hydroxydodecanoyl-[acyl-carrier protein] <=> trans-Dodec-2-enoyl-[acp]. (3R)-3-Hydroxydodecanoyl-[acyl-carrier protein] <=> trans-Dodec-2-enoyl-[acp] + H2O (R04965, EC 4.2.1.59). Catalysed by 3-hydroxyacyl-[acyl-carrier protein] dehydratase / trans-2-decenoyl-[acyl-carrier protein] isomerase: Ser39006_011665; 3-hydroxyacyl-[acyl-carrier-protein] dehydratase: fabZ.
20) trans-Dodec-2-enoyl-[acp] <=> Dodecanoyl-[acyl-carrier protein]. Dodecanoyl-[acyl-carrier protein] + NAD+ <=> trans-Dodec-2-enoyl-[acp] + NADH + H+ (R04724, EC 1.3.1.9). Catalysed by enoyl-[acyl-carrier protein] reductase I: Ser39006_012375. Alternatively: Dodecanoyl-[acyl-carrier protein] + NADP+ <=> trans-Dodec-2-enoyl-[acp] + NADPH + H+ (R04725, EC 1.3.1.10). Catalysed by enoyl-[acyl-carrier protein] reductase I: Ser39006_012375.
21) Dodecanoyl-[acyl-carrier protein] + Malonyl-[acyl-carrier protein] => 3-Oxotetradecanoyl-[acp]. Dodecanoyl-[acyl-carrier protein] + Malonyl-[acyl-carrier protein] <=> 3-Oxotetradecanoyl-[acp] + CO2 + Acyl-carrier protein (R04726, EC 2.3.1.179, 2.3.1.41). Catalysed by 3-oxoacyl-[acyl-carrier-protein] synthase I: Ser39006_002660, Ser39006_010260; 3-oxoacyl-[acyl-carrier-protein] synthase II: Ser39006_002675, Ser39006_011795.
22) 3-Oxotetradecanoyl-[acp] <=> (3R)-3-Hydroxytetradecanoyl-[acyl-carrier protein]. (3R)-3-Hydroxytetradecanoyl-[acyl-carrier protein] + NADP+ <=> 3-Oxotetradecanoyl-[acp] + NADPH + H+ (R04566, EC 1.1.1.100). Catalysed by 3-oxoacyl-[acyl-carrier protein] reductase: Ser39006_001930, Ser39006_001935, Ser39006_002670, Ser39006_011785, Ser39006_017545.
23) (3R)-3-Hydroxytetradecanoyl-[acyl-carrier protein] <=> trans-Tetradec-2-enoyl-[acp]. (3R)-3-Hydroxytetradecanoyl-[acyl-carrier protein] <=> trans-Tetradec-2-enoyl-[acp] + H2O (R04568, EC 4.2.1.59). Catalysed by 3-hydroxyacyl-[acyl-carrier protein] dehydratase / trans-2-decenoyl-[acyl-carrier protein] isomerase: Ser39006_011665; 3-hydroxyacyl-[acyl-carrier-protein] dehydratase: fabZ.
24) trans-Tetradec-2-enoyl-[acp] <=> Tetradecanoyl-[acp]. Tetradecanoyl-[acp] + NAD+ <=> trans-Tetradec-2-enoyl-[acp] + NADH + H+ (R04966, EC 1.3.1.9). Catalysed by enoyl-[acyl-carrier protein] reductase I: Ser39006_012375. Alternatively: Tetradecanoyl-[acp] + NADP+ <=> trans-Tetradec-2-enoyl-[acp] + NADPH + H+ (R04967, EC 1.3.1.10). Catalysed by enoyl-[acyl-carrier protein] reductase I: Ser39006_012375.
25) Tetradecanoyl-[acp] + Malonyl-[acyl-carrier protein] => 3-Oxohexadecanoyl-[acp]. Tetradecanoyl-[acp] + Malonyl-[acyl-carrier protein] <=> 3-Oxohexadecanoyl-[acp] + CO2 + Acyl-carrier protein (R04968, EC 2.3.1.179, 2.3.1.41). Catalysed by 3-oxoacyl-[acyl-carrier-protein] synthase I: Ser39006_002660, Ser39006_010260; 3-oxoacyl-[acyl-carrier-protein] synthase II: Ser39006_002675, Ser39006_011795.
26) 3-Oxohexadecanoyl-[acp] <=> (3R)-3-Hydroxypalmitoyl-[acyl-carrier protein]. (3R)-3-Hydroxypalmitoyl-[acyl-carrier protein] + NADP+ <=> 3-Oxohexadecanoyl-[acp] + NADPH + H+ (R04543, EC 1.1.1.100). Catalysed by 3-oxoacyl-[acyl-carrier protein] reductase: Ser39006_001930, Ser39006_001935, Ser39006_002670, Ser39006_011785, Ser39006_017545.
27) (3R)-3-Hydroxypalmitoyl-[acyl-carrier protein] <=> trans-Hexadec-2-enoyl-[acp]. (3R)-3-Hydroxypalmitoyl-[acyl-carrier protein] <=> trans-Hexadec-2-enoyl-[acp] + H2O (R04544, EC 4.2.1.59). Catalysed by 3-hydroxyacyl-[acyl-carrier protein] dehydratase / trans-2-decenoyl-[acyl-carrier protein] isomerase: Ser39006_011665; 3-hydroxyacyl-[acyl-carrier-protein] dehydratase: fabZ.
28) trans-Hexadec-2-enoyl-[acp] <=> Hexadecanoyl-[acp]. Hexadecanoyl-[acp] + NAD+ <=> trans-Hexadec-2-enoyl-[acp] + NADH + H+ (R04969, EC 1.3.1.9). Catalysed by enoyl-[acyl-carrier protein] reductase I: Ser39006_012375. Alternatively: Hexadecanoyl-[acp] + NADP+ <=> trans-Hexadec-2-enoyl-[acp] + NADPH + H+ (R04970, EC 1.3.1.10). Catalysed by enoyl-[acyl-carrier protein] reductase I: Ser39006_012375.

## Fatty acid biosynthesis, initiation (module M00082, complete in this genome)
1) Acetyl-CoA <=> Malonyl-CoA. ATP + Acetyl-CoA + HCO3- <=> ADP + Orthophosphate + Malonyl-CoA (R00742, EC 6.4.1.2). Catalysed by acetyl-CoA carboxylase, biotin carboxylase subunit: accC (Ser39006_000845), Ser39006_016510; acetyl-CoA carboxylase carboxyl transferase subunit alpha: Ser39006_019415; acetyl-CoA carboxylase carboxyl transferase subunit beta: Ser39006_010315; acetyl-CoA carboxylase biotin carboxyl carrier protein: Ser39006_000840, Ser39006_016515.
2) Malonyl-CoA => Malonyl-[acyl-carrier protein]. Malonyl-CoA + Acyl-carrier protein <=> CoA + Malonyl-[acyl-carrier protein] (R01626, EC 2.3.1.39). Catalysed by [acyl-carrier-protein] S-malonyltransferase: fabD (Ser39006_011780).
3) From the substrate of step 1: Acetyl-CoA => Acetyl-[acyl-carrier protein]. Reaction R01624. No gene is listed for this step.
4) Acetyl-[acyl-carrier protein] + Malonyl-[acyl-carrier protein] => Acetoacetyl-[acp]. Reaction R04355 (Ser39006_002660, Ser39006_010260, Ser39006_002675, Ser39006_011795), as in step 1 of module M00083.
- Alternative to steps 3-4: Acetyl-CoA + Malonyl-[acyl-carrier protein] => Acetoacetyl-[acp]. Acetyl-CoA + Malonyl-[acyl-carrier protein] <=> Acetoacetyl-[acp] + CoA + CO2 (R10707, EC 2.3.1.180). Catalysed by 3-oxoacyl-[acyl-carrier-protein] synthase III: Ser39006_011775, Ser39006_016095, Ser39006_016170, Ser39006_016185, Ser39006_016220.

## Further reactions
- Hexadecanoic acid => Palmitoyl-CoA. ATP + Hexadecanoic acid + CoA <=> AMP + Palmitoyl-CoA + Diphosphate (R01280, EC 6.2.1.3). Catalysed by long-chain-fatty-acid---CoA ligase: Ser39006_002090, Ser39006_006095, Ser39006_014470, Ser39006_020775.
- Acyl-[acyl-carrier protein] + Malonyl-[acyl-carrier protein] => 3-Oxoacyl-[acyl-carrier protein]. Acyl-[acyl-carrier protein] + Malonyl-[acyl-carrier protein] <=> 3-Oxoacyl-[acyl-carrier protein] + CO2 + Acyl-carrier protein (R02768, EC 2.3.1.179, 2.3.1.41). Catalysed by 3-oxoacyl-[acyl-carrier-protein] synthase I: Ser39006_002660, Ser39006_010260; 3-oxoacyl-[acyl-carrier-protein] synthase II: Ser39006_002675, Ser39006_011795.
- 3-Oxoacyl-[acyl-carrier protein] <=> (3R)-3-Hydroxyacyl-[acyl-carrier protein]. (3R)-3-Hydroxyacyl-[acyl-carrier protein] + NADP+ <=> 3-Oxoacyl-[acyl-carrier protein] + NADPH + H+ (R02767, EC 1.1.1.100). Catalysed by 3-oxoacyl-[acyl-carrier protein] reductase: Ser39006_001930, Ser39006_001935, Ser39006_002670, Ser39006_011785, Ser39006_017545.
- (3R)-3-Hydroxyacyl-[acyl-carrier protein] <=> trans-2,3-Dehydroacyl-[acyl-carrier protein]. (3R)-3-Hydroxyacyl-[acyl-carrier protein] <=> trans-2,3-Dehydroacyl-[acyl-carrier protein] + H2O (R10208, EC 4.2.1.59). Catalysed by 3-hydroxyacyl-[acyl-carrier protein] dehydratase / trans-2-decenoyl-[acyl-carrier protein] isomerase: Ser39006_011665; 3-hydroxyacyl-[acyl-carrier-protein] dehydratase: fabZ.
- trans-2,3-Dehydroacyl-[acyl-carrier protein] <=> Acyl-[acyl-carrier protein]. Acyl-[acyl-carrier protein] + NAD+ <=> trans-2,3-Dehydroacyl-[acyl-carrier protein] + NADH + H+ (R01403, EC 1.3.1.9). Catalysed by enoyl-[acyl-carrier protein] reductase I: Ser39006_012375.
- trans-2,3-Dehydroacyl-[acyl-carrier protein] <=> Acyl-[acyl-carrier protein]. Acyl-[acyl-carrier protein] + NADP+ <=> trans-2,3-Dehydroacyl-[acyl-carrier protein] + NADPH + H+ (R01404, EC 1.3.1.10). Catalysed by enoyl-[acyl-carrier protein] reductase I: Ser39006_012375.
- Hexadecanoyl-[acp] + Malonyl-[acyl-carrier protein] => 3-Oxostearoyl-[acp]. Hexadecanoyl-[acp] + Malonyl-[acyl-carrier protein] <=> 3-Oxostearoyl-[acp] + Acyl-carrier protein + CO2 (R07762, EC 2.3.1.179, 2.3.1.41). Catalysed by 3-oxoacyl-[acyl-carrier-protein] synthase I: Ser39006_002660, Ser39006_010260; 3-oxoacyl-[acyl-carrier-protein] synthase II: Ser39006_002675, Ser39006_011795.
- 3-Oxostearoyl-[acp] <=> (3R)-3-Hydroxyoctadecanoyl-[acyl-carrier protein]. 3-Oxostearoyl-[acp] + NADPH + H+ <=> (3R)-3-Hydroxyoctadecanoyl-[acyl-carrier protein] + NADP+ (R07763, EC 1.1.1.100). Catalysed by 3-oxoacyl-[acyl-carrier protein] reductase: Ser39006_001930, Ser39006_001935, Ser39006_002670, Ser39006_011785, Ser39006_017545.
- (3R)-3-Hydroxyoctadecanoyl-[acyl-carrier protein] <=> (2E)-Octadecenoyl-[acp]. (3R)-3-Hydroxyoctadecanoyl-[acyl-carrier protein] <=> (2E)-Octadecenoyl-[acp] + H2O (R07764, EC 2.3.1.-, 4.2.1.-). Catalysed by 3-hydroxyacyl-[acyl-carrier-protein] dehydratase: fabZ.
- (2E)-Octadecenoyl-[acp] <=> Octadecanoyl-[acyl-carrier protein]. (2E)-Octadecenoyl-[acp] + NADH + H+ <=> Octadecanoyl-[acyl-carrier protein] + NAD+ (R07765, EC 1.3.1.9). Catalysed by enoyl-[acyl-carrier protein] reductase I: Ser39006_012375.
- trans-Dec-2-enoyl-[acp] <=> cis-Dec-3-enoyl-[acp] (R07639, EC 5.3.3.14). Catalysed by 3-hydroxyacyl-[acyl-carrier protein] dehydratase / trans-2-decenoyl-[acyl-carrier protein] isomerase: Ser39006_011665.
- Long-chain fatty acid => Long-chain acyl-CoA. ATP + Long-chain fatty acid + CoA <=> AMP + Diphosphate + Long-chain acyl-CoA (R00390, EC 6.2.1.3). Catalysed by long-chain-fatty-acid---CoA ligase: Ser39006_002090, Ser39006_006095, Ser39006_014470, Ser39006_020775.

## Other genes on the map
- Ser39006_002610: acyl carrier protein [K02078]
- Ser39006_002615: acyl carrier protein [K02078]
- Ser39006_011790: acyl carrier protein [K02078]

## Compounds on the reference map, across all species
Acetyl-CoA; Malonyl-CoA; Palmitoyl-CoA; Acyl-[acyl-carrier protein]; Acyl-carrier protein; Hexadecanoic acid; Malonate; Long-chain fatty acid; 3-Oxoacyl-[acyl-carrier protein]; trans-2,3-Dehydroacyl-[acyl-carrier protein]; (9Z)-Octadecenoic acid; Oleoyl-[acyl-carrier protein]; Malonyl-[acyl-carrier protein]; (3R)-3-Hydroxyacyl-[acyl-carrier protein]; Octadecanoic acid; Decanoic acid; Dodecanoic acid; Long-chain acyl-CoA; Acetyl-[acyl-carrier protein]; Octadecanoyl-[acyl-carrier protein]; cis-Dec-3-enoyl-[acp]; But-2-enoyl-[acyl-carrier protein]; (3R)-3-Hydroxybutanoyl-[acyl-carrier protein]; (3R)-3-Hydroxydecanoyl-[acyl-carrier protein]; (3R)-3-Hydroxyoctanoyl-[acyl-carrier protein]; (3R)-3-Hydroxypalmitoyl-[acyl-carrier protein]; (3R)-3-Hydroxytetradecanoyl-[acyl-carrier protein]; Dodecanoyl-[acyl-carrier protein]; Acetoacetyl-[acp]; Butyryl-[acp]; 3-Oxohexanoyl-[acp]; (3R)-3-Hydroxyhexanoyl-[acyl-carrier protein]; trans-Hex-2-enoyl-[acp]; Hexanoyl-[acp]; 3-Oxooctanoyl-[acp]; trans-Oct-2-enoyl-[acp]; Octanoyl-[acp]; 3-Oxodecanoyl-[acp]; trans-Dec-2-enoyl-[acp]; Decanoyl-[acp]; 3-Oxododecanoyl-[acp]; (3R)-3-Hydroxydodecanoyl-[acyl-carrier protein]; trans-Dodec-2-enoyl-[acp]; 3-Oxotetradecanoyl-[acp]; trans-Tetradec-2-enoyl-[acp]; Tetradecanoyl-[acp]; 3-Oxohexadecanoyl-[acp]; trans-Hexadec-2-enoyl-[acp]; Hexadecanoyl-[acp]; Octanoic acid; Tetradecanoic acid; (9Z)-Hexadecenoic acid; 3-Oxostearoyl-[acp]; (3R)-3-Hydroxyoctadecanoyl-[acyl-carrier protein]; (2E)-Octadecenoyl-[acp]; Hexadecenoyl-[acyl-carrier protein]; Long-chain acyl-[acyl-carrier protein]; n-7 Unsaturated acyl-[acyl-carrier protein]

## Modules complete in this genome
- beta-Oxidation, acyl-CoA synthesis (M00086)
- Fatty acid biosynthesis, initiation (M00082)
- Fatty acid biosynthesis, elongation (M00083)

## Related pathways
- Citrate cycle (TCA cycle); Fatty acid degradation; Mycolic acid biosynthesis; beta-Alanine metabolism; Glycerolipid metabolism; Glycerophospholipid metabolism; Pyruvate metabolism; Lipoic acid metabolism
